# RNA processing > mRNA silencing > miRNA pathway

Organism: Lupinus albus
Source: MapMan bin assignment (PLAZA 5.0)

RNA processing > mRNA silencing > miRNA pathway > DCL1-HYL1 miRNA biogenesis complex (6):
Lalb_Chr11g0064911, Lalb_Chr12g0197521, Lalb_Chr15g0079371, Lalb_Chr03g0032411, Lalb_Chr04g0261301, Lalb_Chr19g0132581

RNA processing > mRNA silencing > miRNA pathway > pri-miRNA-DCL1 association factor (DAWDLE) (1):
- Lalb_Chr20g0114191

RNA processing > mRNA silencing > miRNA pathway > pri-miRNA recruitment factor (STV1) (6):
Lalb_Chr15g0076461, Lalb_Chr20g0112301, Lalb_Chr04g0261331, Lalb_Chr25g0288741, Lalb_Chr04g0261341, Lalb_Chr01g0018451

RNA processing > mRNA silencing > miRNA pathway > HYL1-interacting scaffold factor (CARP9) (3):
Lalb_Chr14g0372871, Lalb_Chr04g0263091, Lalb_Chr15g0087461

RNA processing > mRNA silencing > miRNA pathway > miRNA nuclear export factor (HASTY) (1):
Lalb_Chr04g0261021

RNA processing > mRNA silencing > miRNA pathway > miRNA nuclease (SDN1) (3):
- Lalb_Chr05g0226301
- Lalb_Chr09g0323371
- Lalb_Chr16g0378691

RNA processing > mRNA silencing > miRNA pathway > miRNA recruiting factor (AGO1/AGO10) (5):
Lalb_Chr13g0302191 Lalb_Chr21g0304851 Lalb_Chr24g0398471 Lalb_Chr14g0370361 Lalb_Chr03g0037491

RNA processing > mRNA silencing > miRNA pathway > AGO1-regulatory protein (SQN) (3):
- Lalb_Chr09g0333691
- Lalb_Chr09g0328161
- Lalb_Chr05g0219011

RNA processing > mRNA silencing > miRNA pathway > miRNA uridylation and cytidylation (4):
- Lalb_Chr15g0084551
- Lalb_Chr07g0189491
- Lalb_Chr18g0053061
- Lalb_Chr12g0208461

Identifier: 16.9.2
Parent bin: RNA processing > mRNA silencing
Child terms with annotated genes: RNA processing > mRNA silencing > miRNA pathway > DCL1-HYL1 miRNA biogenesis complex (6); RNA processing > mRNA silencing > miRNA pathway > pri-miRNA-DCL1 association factor (DAWDLE) (1); RNA processing > mRNA silencing > miRNA pathway > pri-miRNA recruitment factor (STV1) (6); RNA processing > mRNA silencing > miRNA pathway > HYL1-interacting scaffold factor (CARP9) (3); RNA processing > mRNA silencing > miRNA pathway > miRNA nuclear export factor (HASTY) (1); RNA processing > mRNA silencing > miRNA pathway > miRNA nuclease (SDN1) (3); RNA processing > mRNA silencing > miRNA pathway > miRNA recruiting factor (AGO1/AGO10) (5); RNA processing > mRNA silencing > miRNA pathway > AGO1-regulatory protein (SQN) (3); RNA processing > mRNA silencing > miRNA pathway > miRNA uridylation and cytidylation (4)
